AMP biosynthesis via de novo pathway in Croceibacter atlanticus HTCC2559

Class: Purine metabolism. Proteins placed by automatic annotation (unreviewed entries).

Sub-pathway: AMP from IMP
Step 1 of 2: adenylosuccinate synthase (EC 6.3.4.4). Genes: purA (CA2559_08766, A3UBW1)
  IMP + L-aspartate + GTP = N(6)-(1,2-dicarboxyethyl)-AMP + GDP + phosphate + 2 H(+) [RHEA:15753]
Step 2 of 2: adenylosuccinate lyase (EC 4.3.2.2). Genes: CA2559_06215 (A3U7W5)
  (2S)-2-[5-amino-1-(5-phospho-beta-D-ribosyl)imidazole-4-carboxamido]succinate = 5-amino-1-(5-phospho-beta-D-ribosyl)imidazole-4-carboxamide + fumarate [RHEA:23920]
  N(6)-(1,2-dicarboxyethyl)-AMP = fumarate + AMP [RHEA:16853]
